Organism: Cucumis sativus
Source: MapMan bin assignment (MapMan store resource 536)

Subgroup 1 (4):
csav3_2g006860, csav3_2g007200, csav3_6g022590, csav3_4g023330

MapMan bin: Protein translocation > nucleus > nucleocytoplasmic transport > cargo adaptor activities
Identifier: 23.5.2.2
Parent bin: Protein translocation > nucleus > nucleocytoplasmic transport
Child terms with annotated genes: Protein translocation > nucleus > nucleocytoplasmic transport > cargo adaptor activities > cargo adaptor protein (IMP-alpha) (4)
